Thiamine diphosphate biosynthesis in Natrinema halophilum

Class: Cofactor biosynthesis. Proteins placed by automatic annotation (unreviewed entries).

Sub-pathway: 4-methyl-5-(2-phosphoethyl)-thiazole from 5-(2-hydroxyethyl)-4-methylthiazole
Step 1 of 1: hydroxyethylthiazole kinase (EC 2.7.1.50). Genes: thiM (HYG82_14680, A0A7D5GMC3)
  5-(2-hydroxyethyl)-4-methylthiazole + ATP = 4-methyl-5-(2-phosphooxyethyl)-thiazole + ADP + H(+) [RHEA:24212]

Sub-pathway: thiamine phosphate from 4-amino-2-methyl-5-diphosphomethylpyrimidine and 4-methyl-5-(2-phosphoethyl)-thiazole
Step 1 of 1: thiamine phosphate synthase (EC 2.5.1.3). Genes: thiE (HYG82_14675, A0A7D5H3Q3)
  2-(2-carboxy-4-methylthiazol-5-yl)ethyl phosphate + 4-amino-2-methyl-5-(diphosphooxymethyl)pyrimidine + 2 H(+) = thiamine phosphate + CO2 + diphosphate [RHEA:47848]
  2-[(2R,5Z)-2-carboxy-4-methylthiazol-5(2H)-ylidene]ethyl phosphate + 4-amino-2-methyl-5-(diphosphooxymethyl)pyrimidine + 2 H(+) = thiamine phosphate + CO2 + diphosphate [RHEA:47844]
  4-methyl-5-(2-phosphooxyethyl)-thiazole + 4-amino-2-methyl-5-(diphosphooxymethyl)pyrimidine + H(+) = thiamine phosphate + diphosphate [RHEA:22328]

Sub-pathway: thiamine diphosphate from thiamine phosphate
Step 1 of 1: thiamine-phosphate kinase (EC 2.7.4.16). Genes: thiL (HYG82_11430, A0A7D5GSM7)
  thiamine phosphate + ATP = thiamine diphosphate + ADP [RHEA:15913]

Not placed at a step:
Member: tRNA uracil 4-sulfurtransferase (EC 2.8.1.4). Genes: thiI (HYG82_01165, A0A7D5GJ53)
  [ThiI sulfur-carrier protein]-S-sulfanyl-L-cysteine + a uridine in tRNA + 2 reduced [2Fe-2S]-[ferredoxin] + ATP + H(+) = [ThiI sulfur-carrier protein]-L-cysteine + a 4-thiouridine in tRNA + 2 oxidized [2Fe-2S]-[ferredoxin] + AMP + diphosphate [RHEA:24176]
  [ThiS sulfur-carrier protein]-C-terminal Gly-Gly-AMP + S-sulfanyl-L-cysteinyl-[cysteine desulfurase] + AH2 = [ThiS sulfur-carrier protein]-C-terminal-Gly-aminoethanethioate + L-cysteinyl-[cysteine desulfurase] + A + AMP + 2 H(+) [RHEA:43340]
Member: phosphomethylpyrimidine synthase (EC 4.1.99.17). Genes: thiC (HYG82_16750, A0A7D5KEN8)
  5-amino-1-(5-phospho-beta-D-ribosyl)imidazole + S-adenosyl-L-methionine = 4-amino-2-methyl-5-(phosphooxymethyl)pyrimidine + CO + 5'-deoxyadenosine + formate + L-methionine + 3 H(+) [RHEA:24840]
Member: sulfide-dependent adenosine diphosphate thiazole synthase (EC 2.4.2.59). Genes: thi4 (HYG82_19015, A0A7D5KKT3)
  hydrogen sulfide + glycine + NAD(+) = ADP-5-ethyl-4-methylthiazole-2-carboxylate + nicotinamide + 3 H2O + H(+) [RHEA:55704]
